Coenzyme metabolism > tetrapyrrol biosynthesis > chlorophyll metabolism > chlorophyll(ide) interconversions > geranylgeranyl reductase ChlP
Ostreococcus lucimarinus, MapMan bin assignment (Mercator4 X4, Ensembl Plants 39)

Identifier: 7.12.6.6.3
Parent bin: Coenzyme metabolism > tetrapyrrol biosynthesis > chlorophyll metabolism > chlorophyll(ide) interconversions

Genes assigned to this bin (1):
- Ggh (geranylgeranyl reductase)
